LPS lipid A biosynthesis in Flavobacterium aquicola

Class: Bacterial outer membrane biogenesis. Proteins placed by automatic annotation (unreviewed entries).

Member: UDP-3-O-(3-hydroxymyristoyl)glucosamine N-acyltransferase (EC 2.3.1.191). Genes: lpxD (C8P67_10814, A0A3E0EHW1)
  a UDP-3-O-[(3R)-3-hydroxyacyl]-alpha-D-glucosamine + a (3R)-hydroxyacyl-[ACP] = a UDP-2-N,3-O-bis[(3R)-3-hydroxyacyl]-alpha-D-glucosamine + holo-[ACP] + H(+) [RHEA:53836]
